Carbohydrate-active enzymes of one genome, by CAZy family (locus or protein name [GenBank protein]).
Glycoside Hydrolases (GH) in 41 proteins; GlycosylTransferases (GT) in 42 proteins; Polysaccharide Lyases (PL) in 3 proteins; Carbohydrate Esterases (CE) in 8 proteins; Auxiliary Activitys (AA) in 1 proteins; Carbohydrate-Binding Modules (CBM) in 21 proteins

GH1 (4): BAALB65_19020 [AWM46005.1]; BAALB65_06585 (LacG) [AWM43709.1]; BAALB65_02135 [AWM42917.1]; BAALB65_10430 [AWM44432.1]
GH3 (1): BAALB65_01445 [AWM42791.1]
GH4 (3): BAALB65_18945 [AWM45991.1]; BAALB65_04555 [AWM43352.1]; BAALB65_14615 [AWM45206.1]
GH5+CBM3 (1): BAALB65_09790 [AWM44312.1]
GH11 (1): BAALB65_17960 [AWM45810.1]
GH13 (3): BAALB65_16925 [AWM45610.1]; BAALB65_15175 [AWM45286.1]; BAALB65_04370 (TreC) [AWM43316.1]
GH13+CBM26 (1): BAALB65_01980 [AWM42887.1]
GH16 (1): BAALB65_19165 [AWM46033.1]
GH23 (2): BAALB65_10180 [AWM44384.1]; BAALB65_06255 [AWM43650.1]
GH26 (1): BAALB65_19035 [AWM46008.1]
GH30 (2): BAALB65_10425 [AWM44431.1]; BAALB65_09810 [AWM44316.1]
GH32 (3): BAALB65_19915 [AWM46166.1]; BAALB65_18695 [AWM45947.1]; BAALB65_16900 [AWM45605.1]
GH43 (2): BAALB65_13910 [AWM45076.1]; BAALB65_19305 [AWM46055.1]
GH43+CBM6 (1): BAALB65_09815 [AWM44317.1]
GH43+CBM91 (1): BAALB65_09385 [AWM44236.1]
GH46 (1): BAALB65_15910 [AWM45423.1]
GH51 (2): BAALB65_13865 [AWM45068.1]; BAALB65_13760 [AWM45049.1]
GH53 (1): BAALB65_06555 [AWM43703.1]
GH65 (1): BAALB65_16930 [AWM45611.1]
GH68 (1): BAALB65_19910 [AWM46165.1]
GH73 (2): BAALB65_15090 [AWM45272.1]; BAALB65_17530 [AWM45727.1]
GH126 (1): BAALB65_02575 [AWM42999.1]
GH171 (1): BAALB65_01440 [AWM42790.1]
GHnc (1): BAALB65_04570 [AWM43355.1]
GT1 (3): BAALB65_03415 [AWM43144.1]; BAALB65_10335 [AWM44413.1]; BAALB65_06655 [AWM43723.1]
GT2 (15): BAALB65_02590 [AWM43002.1]; BAALB65_04195 [AWM43282.1]; BAALB65_16790 [AWM45587.1]; BAALB65_10550 [AWM44453.1]; BAALB65_16780 [AWM45585.1]; BAALB65_17425 [AWM45706.1]; BAALB65_04725 [AWM43383.1]; BAALB65_07110 [AWM43813.1]; BAALB65_04160 [AWM43275.1]; BAALB65_16805 [AWM45590.1]; BAALB65_01635 [AWM42823.1]; BAALB65_18635 [AWM45938.1]; BAALB65_18665 [AWM46363.1]; BAALB65_06980 [AWM43787.1]; BAALB65_17555 [AWM45731.1]
GT4 (8): BAALB65_17420 [AWM45705.1]; BAALB65_17445 [AWM45710.1]; BAALB65_11175 (BshA) [AWM44560.1]; BAALB65_16810 [AWM45591.1]; BAALB65_17510 [AWM45723.1]; BAALB65_19850 [AWM46153.1]; BAALB65_16800 [AWM45589.1]; BAALB65_19835 [AWM46150.1]
GT8 (1): BAALB65_18885 [AWM45980.1]
GT26 (1): BAALB65_17520 [AWM45725.1]
GT28 (2): BAALB65_08175 (MurG) [AWM44011.1]; BAALB65_10880 [AWM44507.1]
GT51 (4): BAALB65_18370 [AWM45888.1]; BAALB65_11105 [AWM44546.1]; BAALB65_15300 [AWM45309.1]; BAALB65_05620 [AWM43528.1]
GT119 (4): BAALB65_18735 [AWM45955.1]; BAALB65_08170 [AWM44010.1]; BAALB65_17915 (FtsW) [AWM45802.1]; BAALB65_07985 [AWM43975.1]
GT122 (1): BAALB65_16795 [AWM45588.1]
GTnc (3): BAALB65_04155 [AWM43274.1]; BAALB65_04165 [AWM43276.1]; BAALB65_18605 [AWM45932.1]
PL1 (2): BAALB65_04245 [AWM43292.1]; BAALB65_19275 [AWM46049.1]
PL9 (1): BAALB65_17270 [AWM45676.1]
CE4 (5): BAALB65_12890 [AWM44890.1]; BAALB65_04475 (PdaA) [AWM43336.1]; BAALB65_08915 [AWM44153.1]; BAALB65_00945 (PdaB) [AWM42708.1]; BAALB65_05375 [AWM43481.1]
CE7 (1): BAALB65_02050 [AWM42901.1]
CE9 (1): BAALB65_17130 (NagA) [AWM45649.1]
CE14 (1): BAALB65_11180 (Bshb1) [AWM44561.1]
AA10 (1): BAALB65_09520 [AWM44260.1]
CBM34+GH13 (1): BAALB65_16955 [AWM45616.1]
CBM50 (10): BAALB65_11445 [AWM44611.1]; BAALB65_01245 [AWM42759.1]; BAALB65_01310 [AWM42772.1]; BAALB65_06875 [AWM43766.1]; BAALB65_06740 [AWM43740.1]; BAALB65_06940 [AWM43779.1]; BAALB65_02615 [AWM43007.1]; BAALB65_13555 [AWM45013.1]; BAALB65_07530 [AWM46266.1]; BAALB65_13415 [AWM44986.1]
CBM50+CBM50 (2): BAALB65_05270 [AWM43461.1]; BAALB65_10210 [AWM44389.1]
CBM50+CBM50+CBM50+CBM50 (1): BAALB65_10330 [AWM44412.1]
CBM50+CBM50+CBM50+CBM50+CBM50 (1): BAALB65_05245 [AWM43456.1]
CBM50+CBM50+GH18 (2): BAALB65_07160 [AWM43823.1]; BAALB65_00115 [AWM42569.1]

The entry described above is Bacillus amyloliquefaciens ALB65.